16bestgem Ectocarpus crouaniorum 2c MALE: 3-hydroxypropanoate cycle
Organism: Ectocarpus crouaniorum
5 reactions and 33 genes.

1. (R)-2-Methyl-3-oxopropanoyl-CoA CoA-carbonylmutase
   (R)-methylmalonyl-CoA ⇌ succinyl-CoA  (cytosol)
   Genes: (E_crouaniorum_2c_M_contig15_3256_1) or (E_crouaniorum_2c_M_contig9_17680_1) or (E_crouaniorum_2c_M_contig21_6113_1) or (E_crouaniorum_2c_M_contig53_14723_1) or (E_crouaniorum_2c_M_contig24_7348_1) or (E_crouaniorum_2c_M_contig32_9943_1) or (E_crouaniorum_2c_M_contig18_4405_1) or (E_crouaniorum_2c_M_contig25_7476_1)

2. Propanoyl-CoA:carbon-dioxide ligase (ADP-forming)
   ATP + propanoyl-CoA + hydrogencarbonate ⇌ H+ + (S)-methylmalonyl-CoA + phosphate + ADP  (cytosol)
   Genes: (E_crouaniorum_2c_M_contig23_6862_1) or (E_crouaniorum_2c_M_contig26_7778_1) or (E_crouaniorum_2c_M_contig4_11634_1) or (E_crouaniorum_2c_M_contig11_1794_1) or (E_crouaniorum_2c_M_contig23_7001_1 and E_crouaniorum_2c_M_contig23_6862_1) or (E_crouaniorum_2c_M_contig5_13937_1) or (E_crouaniorum_2c_M_contig17_3858_1) or (E_crouaniorum_2c_M_contig37_11152_1) or (E_crouaniorum_2c_M_contig1_834_1)

3. Carbonic acid hydro-lyase
   hydrogencarbonate + H+ ⇌ CO2 + H2O  (cytosol)
   Genes: (E_crouaniorum_2c_M_contig44_12868_1) or (E_crouaniorum_2c_M_contig2_5599_1) or (E_crouaniorum_2c_M_contig17_3865_1) or (E_crouaniorum_2c_M_contig21_6146_1) or (E_crouaniorum_2c_M_contig50_14473_1) or (E_crouaniorum_2c_M_contig21_6146_1 and E_crouaniorum_2c_M_contig44_12868_1) or (E_crouaniorum_2c_M_contig56_14971_1 and E_crouaniorum_2c_M_contig14_2883_1 and E_crouaniorum_2c_M_contig66_16020_1 and E_crouaniorum_2c_M_contig2_5599_1 and E_crouaniorum_2c_M_contig66_16019_1) or (E_crouaniorum_2c_M_contig56_14971_1 and E_crouaniorum_2c_M_contig66_16020_1) or (E_crouaniorum_2c_M_contig14_2883_1) or (E_crouaniorum_2c_M_contig66_16019_1) or (E_crouaniorum_2c_M_contig2_5599_1 and E_crouaniorum_2c_M_contig14_2883_1) or (E_crouaniorum_2c_M_contig4_11965_1) or (E_crouaniorum_2c_M_contig2_5599_1 and E_crouaniorum_2c_M_contig14_2883_1 and E_crouaniorum_2c_M_contig56_14971_1 and E_crouaniorum_2c_M_contig66_16020_1)

4. biotin carboxylase
   hydrogencarbonate + a [biotin carboxyl-carrier-protein dimer]-N6-biotinyl-L-lysine + ATP → phosphate + a [carboxyl-carrier protein dimer]-N6-carboxybiotinyl-L-lysine + ADP + H+  (cytosol)
   Genes: (E_crouaniorum_2c_M_contig22_6530_1) or (E_crouaniorum_2c_M_contig6_15207_1) or (E_crouaniorum_2c_M_contig12_1982_1) or (E_crouaniorum_2c_M_contig23_7001_1) or (E_crouaniorum_2c_M_contig22_6530_1 and E_crouaniorum_2c_M_contig12_1982_1) or (E_crouaniorum_2c_M_contig23_6862_1) or (E_crouaniorum_2c_M_contig17_3871_1) or (E_crouaniorum_2c_M_contig9_17238_1)

5. RXN0-5055
   acetyl-CoA + a [carboxyl-carrier protein dimer]-N6-carboxybiotinyl-L-lysine → malonyl-CoA + a [biotin carboxyl-carrier-protein dimer]-N6-biotinyl-L-lysine  (cytosol)
   Genes: (E_crouaniorum_2c_M_contig22_6530_1) or (E_crouaniorum_2c_M_contig12_1982_1) or (E_crouaniorum_2c_M_contig4_11634_1) or (E_crouaniorum_2c_M_contig6_15207_1) or (E_crouaniorum_2c_M_contig26_7778_1) or (E_crouaniorum_2c_M_contig189_4516_1) or (E_crouaniorum_2c_M_contig1_834_1) or (E_crouaniorum_2c_M_contig5_13937_1) or (E_crouaniorum_2c_M_contig22_6530_1 and E_crouaniorum_2c_M_contig12_1982_1) or (E_crouaniorum_2c_M_contig37_11152_1) or (E_crouaniorum_2c_M_contig17_3858_1) or (E_crouaniorum_2c_M_contig11_1794_1)

Genes: E_crouaniorum_2c_M_contig22_6530_1, E_crouaniorum_2c_M_contig6_15207_1, E_crouaniorum_2c_M_contig12_1982_1, E_crouaniorum_2c_M_contig23_7001_1, E_crouaniorum_2c_M_contig23_6862_1, E_crouaniorum_2c_M_contig17_3871_1, E_crouaniorum_2c_M_contig9_17238_1, E_crouaniorum_2c_M_contig15_3256_1, E_crouaniorum_2c_M_contig9_17680_1, E_crouaniorum_2c_M_contig21_6113_1, E_crouaniorum_2c_M_contig53_14723_1, E_crouaniorum_2c_M_contig24_7348_1, E_crouaniorum_2c_M_contig32_9943_1, E_crouaniorum_2c_M_contig18_4405_1, E_crouaniorum_2c_M_contig25_7476_1, E_crouaniorum_2c_M_contig26_7778_1, E_crouaniorum_2c_M_contig4_11634_1, E_crouaniorum_2c_M_contig11_1794_1, E_crouaniorum_2c_M_contig5_13937_1, E_crouaniorum_2c_M_contig17_3858_1, E_crouaniorum_2c_M_contig37_11152_1, E_crouaniorum_2c_M_contig1_834_1, E_crouaniorum_2c_M_contig189_4516_1, E_crouaniorum_2c_M_contig44_12868_1, E_crouaniorum_2c_M_contig2_5599_1, E_crouaniorum_2c_M_contig17_3865_1, E_crouaniorum_2c_M_contig21_6146_1, E_crouaniorum_2c_M_contig50_14473_1, E_crouaniorum_2c_M_contig56_14971_1, E_crouaniorum_2c_M_contig14_2883_1, E_crouaniorum_2c_M_contig66_16020_1, E_crouaniorum_2c_M_contig66_16019_1, E_crouaniorum_2c_M_contig4_11965_1